Organism: Dialister micraerophilus DSM 19965. Proteins placed by automatic annotation (unreviewed entries).

Other members. Genes: dxs (HMPREF9083_0675, F2BWV7)

Pathway: 1-deoxy-D-xylulose 5-phosphate biosynthesis (metabolic intermediate biosynthesis) in Dialister micraerophilus DSM 19965.
